Glycolysis in Kingella kingae NCTC10529

Genome GCF_900475905.1 (Betaproteobacteria); 9 of 18 orthologous groups present.

- Glk, Glucokinase (COG0837; EC 2.7.1.2): DQN52_RS05100 (WP_003785566.1, 334 aa)
- Pgi, Glucose-6-phosphate isomerase (COG0166; EC 5.3.1.9): DQN52_RS05165 (WP_003785598.1, 557 aa)
- Fba, Fructose bisphosphate aldolase, class II (COG0191; EC 4.1.2.13): DQN52_RS10585 (WP_003787531.1, 354 aa)
- TpiA, Triosephosphate isomerase (COG0149; EC 5.3.1.1): DQN52_RS00040 (WP_003787419.1, 255 aa)
- GapA, Glyceraldehyde-3-phosphate dehydrogenase (COG0057; EC 1.2.1.12): DQN52_RS02245 (WP_003788149.1, 334 aa)
- Pgk, 3-phosphoglycerate kinase (COG0126; EC 2.7.2.3): DQN52_RS03905 (WP_003785170.1, 392 aa)
- GpmA, Phosphoglycerate mutase, BPG-dependent (COG0588; EC 5.4.2.11): DQN52_RS02560 (WP_003792120.1, 227 aa)
- Eno, Enolase (COG0148; EC 4.2.1.11): DQN52_RS10675 (WP_003787494.1, 428 aa)
- PykF, Pyruvate kinase (COG0469; EC 2.7.1.40): DQN52_RS05210 (WP_003785614.1, 489 aa)
Not found in this genome: Hxk (COG5026), OxdD (COG2140), PfkA (COG0205), RbsK (COG0524), Pfk2 (COG4809), Fba1 (COG3588), FbaB (COG1830), GpmI (COG0696), ApgM (COG3635)
